Arginine biosynthesis in Pyrolobus fumarii 1A

Genome GCF_000223395.1 (Crenarchaeota); 9 of 12 orthologous groups present.

- ArgB, N-acetylglutamate kinase (COG0548; EC 2.7.2.8): PYRFU_RS01990 (WP_014025935.1, 270 aa)
  N-acetyl-L-glutamate + ATP = N-acetyl-L-glutamyl 5-phosphate + ADP
- ArgC, N-acetyl-gamma-glutamylphosphate reductase (COG0002; EC 1.2.1.38): PYRFU_RS03735 (WP_048191528.1, 353 aa)
  N-acetyl-L-glutamate 5-semialdehyde + phosphate + NADP(+) = N-acetyl-L-glutamyl 5-phosphate + NADPH + H(+)
- ArgD, Acetylornithine aminotransferase (COG4992; EC 2.6.1.11;EC 2.6.1.17): PYRFU_RS08855 (WP_244403848.1, 387 aa)
  N(2)-acetyl-L-ornithine + 2-oxoglutarate = N-acetyl-L-glutamate 5-semialdehyde + L-glutamate; N-succinyl-(2S,6S)-2,6-diaminopimelate + 2-oxoglutarate = (S)-2-succinylamino-6-oxoheptanedioate + L-glutamate
- ArgE, Acetylornithine deacetylase (COG0624; EC 3.5.1.16): PYRFU_RS05160 (WP_014026582.1, 410 aa), PYRFU_RS08530 (WP_014027269.1, 359 aa)
  N(2)-acetyl-L-ornithine + H2O = L-ornithine + acetate
- CarA, Carbamoylphosphate synthase small subunit (COG0505; EC 6.3.5.5): PYRFU_RS03715 (WP_048191523.1, 387 aa)
  hydrogencarbonate + L-glutamine + 2 ATP + H2O = carbamoyl phosphate + L-glutamate + 2 ADP + phosphate + 2 H(+)
- CarB, Carbamoylphosphate synthase large subunit (COG0458; EC 6.3.5.5): PYRFU_RS03720 (WP_048191525.1, 1064 aa)
  hydrogencarbonate + L-glutamine + 2 ATP + H2O = carbamoyl phosphate + L-glutamate + 2 ADP + phosphate + 2 H(+)
- ArgF, Ornithine carbamoyltransferase (COG0078; EC 2.1.3.3): PYRFU_RS07505 (WP_244403927.1, 307 aa)
  carbamoyl phosphate + L-ornithine = L-citrulline + phosphate + H(+)
- ArgG, Argininosuccinate synthase (COG0137; EC 6.3.4.5): PYRFU_RS03705 (WP_014026298.1, 395 aa)
  L-citrulline + L-aspartate + ATP = 2-(N(omega)-L-arginino)succinate + AMP + diphosphate + H(+)
- ArgH, Argininosuccinate lyase (COG0165; EC 4.3.2.1): PYRFU_RS03710 (WP_244403893.1, 457 aa)
  2-(N(omega)-L-arginino)succinate = fumarate + L-arginine
Not found in this genome: ArgA (COG1246), ArgJ (COG1364), ArgD (COG0160)
